# Cationic antimicrobial peptide (CAMP) resistance - Reichenbachiella carrageenanivorans
KEGG pathway rcg01503
Organism: Reichenbachiella carrageenanivorans (Prokaryotes > Bacteria > Bacteroidota > Reichenbachiella)
Genes are placed on KEGG's reference pathway by orthology. The organism may not use every step.
Class: Human Diseases > Drug resistance: antimicrobial

[Interactions and regulation (reference wiring, genes placed by orthology)]
* N7E81_09955 [acrA]/N7E81_13555 [acrA]/N7E81_14030 [acrA] binds N7E81_09960 [acrB]/N7E81_13560 [acrB]/N7E81_14025 [acrB].
* The complex of N7E81_09955 [acrA]/N7E81_13555 [acrA]/N7E81_14030 [acrA] + N7E81_09960 [acrB]/N7E81_13560 [acrB]/N7E81_14025 [acrB] binds N7E81_00130 [tolC] group (N7E81_00130 [tolC], N7E81_00785 [tolC], N7E81_01025 [tolC], N7E81_09950 [tolC], N7E81_14020 [tolC], N7E81_16490 [tolC]).

[Genes]
* N7E81_13605: N-acetylmuramoyl-L-alanine amidase [K01448; EC 3.5.1.28]
* N7E81_09955: efflux RND transporter periplasmic adaptor subunit [K03585]
* N7E81_13555: efflux RND transporter periplasmic adaptor subunit [K03585]
* N7E81_14030: efflux RND transporter periplasmic adaptor subunit [K03585]
* N7E81_09960: multidrug efflux RND transporter permease subunit [K18138]
* N7E81_13560: efflux RND transporter permease subunit [K18138]
* N7E81_14025: efflux RND transporter permease subunit [K18138]
* N7E81_00130: TolC family protein [K12340]
* N7E81_00785: TolC family protein [K12340]
* N7E81_01025: TolC family protein [K12340]
* N7E81_09950: TolC family protein [K12340]
* N7E81_14020: TolC family protein [K12340]
* N7E81_16490: TolC family protein [K12340]
